Organism: Mycobacterium shottsii. Proteins placed by automatic annotation (unreviewed entries).

Member: glycine hydroxymethyltransferase (EC 2.1.2.1). Genes: glyA1 (MSHO_01480, A0A7I7L6C6), glyA2 (MSHO_12440, A0A7I7L8Z6)
  (6R)-5,10-methylene-5,6,7,8-tetrahydrofolate + glycine + H2O = (6S)-5,6,7,8-tetrahydrofolate + L-serine [RHEA:15481]
Member: methenyltetrahydrofolate cyclohydrolase (EC 3.5.4.9); methylenetetrahydrofolate dehydrogenase (NADP(+)) (EC 1.5.1.5). Genes: folD (MSHO_30140, A0A7I7LE32)
  (6R)-5,10-methenyltetrahydrofolate + H2O = (6R)-10-formyltetrahydrofolate + H(+) [RHEA:23700]
  (6R)-5,10-methylene-5,6,7,8-tetrahydrofolate + NADP(+) = (6R)-5,10-methenyltetrahydrofolate + NADPH [RHEA:22812]

Pathway: tetrahydrofolate interconversion (one-carbon metabolism) in Mycobacterium shottsii.
